Organism: Actinidia chinensis
Source: MapMan bin assignment (PLAZA 5.0)

Subgroup 1 (2):
Actinidia15675, Actinidia22352

Subgroup 2 (2):
Actinidia03820, Actinidia06683

Subgroup 3 (1):
Actinidia33991

Subgroup 4 (2):
Actinidia17090, Actinidia25776

Subgroup 5 (1):
Actinidia35027

Subgroup 6 (1):
Actinidia30661

MapMan bin: RNA processing > pre-mRNA splicing > spliceosome assembly and disassembly > RNA helicase activities
Identifier: 16.2.7.1
Parent bin: RNA processing > pre-mRNA splicing > spliceosome assembly and disassembly
Child terms with annotated genes: RNA processing > pre-mRNA splicing > spliceosome assembly and disassembly > RNA helicase activities > RNA helicase (Sub2) (2); RNA processing > pre-mRNA splicing > spliceosome assembly and disassembly > RNA helicase activities > RNA helicase (Prp5) (2); RNA processing > pre-mRNA splicing > spliceosome assembly and disassembly > RNA helicase activities > RNA helicase (Prp28) (1); RNA processing > pre-mRNA splicing > spliceosome assembly and disassembly > RNA helicase activities > RNA helicase (Brr2) (2); RNA processing > pre-mRNA splicing > spliceosome assembly and disassembly > RNA helicase activities > RNA helicase (Prp2) (1); RNA processing > pre-mRNA splicing > spliceosome assembly and disassembly > RNA helicase activities > RNA helicase (Prp16) (1)
